Organism: Hydrocarboniphaga daqingensis. Proteins placed by automatic annotation (unreviewed entries).

Member: molybdopterin synthase (EC 2.8.1.12). Genes: SAMN04488068_0087 (A0A1M5JMK7)
  2 [molybdopterin-synthase sulfur-carrier protein]-C-terminal-Gly-aminoethanethioate + cyclic pyranopterin phosphate + H2O = molybdopterin + 2 [molybdopterin-synthase sulfur-carrier protein]-C-terminal Gly-Gly + 2 H(+) [RHEA:26333]
Member: molybdopterin molybdotransferase (EC 2.10.1.1). Genes: SAMN04488068_0089 (A0A1M5JMN8)
  adenylyl-molybdopterin + molybdate = Mo-molybdopterin + AMP + H(+) [RHEA:35047]
Member: GTP 3',8-cyclase (EC 4.1.99.22). Genes: moaA (SAMN04488068_0085, A0A1M5JMG4)
  GTP + AH2 + S-adenosyl-L-methionine = (8S)-3',8-cyclo-7,8-dihydroguanosine 5'-triphosphate + 5'-deoxyadenosine + L-methionine + A + H(+) [RHEA:49576]
Other members. Genes: SAMN04488068_0088 (A0A1M5JMS3)

Pathway: molybdopterin biosynthesis (cofactor biosynthesis) in Hydrocarboniphaga daqingensis.
